One subsystem of EMBL GEMs Geodermatophilus amargosae DSM 46136, a genome-scale metabolic model of Geodermatophilus amargosae DSM 46136: 13 reactions and 16 genes.
The model file names no subsystems; reactions are grouped by the subsystem or pathway that their identifiers have in BiGG, VMH, KEGG or MetaCyc, so a group may be only a fragment of its pathway.

- Acetyl-CoA + L-Homoserine <-> CoA + O Acetyl L homoserine in the cytosol. Homoserine O trans acetylase (EC 2.3.1.31), encoded by WP_093579257.1 or WP_093582744.1.
- Hydrogen sulfide + O Acetyl L homoserine -> Acetate + H+ + L-Homocysteine in the cytosol. O acetylhomoserine  thiol  lyase (EC 2.5.1.49), no gene assigned.
- S-Adenosyl-L-homocysteine + H2O <-> Adenosine + L-Homocysteine in the cytosol. Adenosylhomocysteinase (EC 3.3.1.1), encoded by WP_093578027.1.
- L-Homocysteine + L-Serine -> L-Cystathionine + H2O in the cytosol. Cystathionine beta synthase (EC 4.2.1.22), encoded by WP_093578332.1.
- L-Cystathionine + H2O -> L-Homocysteine + Ammonium + Pyruvate in the cytosol. Cystathionine b-lyase (EC 4.4.1.8), encoded by WP_093578740.1 or WP_093579256.1.
- S-Adenosyl-L-methionine + L-Homocysteine -> S-Adenosyl-L-homocysteine + H+ + L-Methionine in the cytosol. Homocysteine S-methyltransferase (EC 2.1.1.10), encoded by WP_093578258.1 or WP_093579804.1.
- ATP + H2O + L-Methionine -> S-Adenosyl-L-methionine + Phosphate + Diphosphate in the cytosol. Methionine adenosyltransferase (EC 2.5.1.6), encoded by WP_093579836.1.
- Hydrogen peroxide + L-Methionine -> H2O + L-Methionine Sulfoxide in the cytosol. Methionine oxidation (spontaneous), spontaneous (no gene).
- L-Methionine Sulfoxide + Reduced thioredoxin -> H2O + L-Methionine + Oxidized thioredoxin in the cytosol. L-methionine-S-oxide reductase (EC 1.8.4.14), encoded by (WP_093577679.1 and WP_093581978.1) or (WP_093580103.1 and WP_093581978.1) or (WP_093581097.1 and WP_093581978.1) or (WP_093581978.1 and WP_093583016.1).
- Hydrogen peroxide + L-Methionine -> H2O + L-methionine-R-sulfoxide in the cytosol. Methionine oxidation 2 (spontaneous), spontaneous (no gene).
- L-methionine-R-sulfoxide + Reduced thioredoxin -> H2O + L-Methionine + Oxidized thioredoxin in the cytosol. L-methionine-R-sulfoxide reductase (EC 1.8.4.14), encoded by WP_093582184.1.
- 5-Methyltetrahydrofolate + L-Homocysteine -> H+ + L-Methionine + 5,6,7,8-Tetrahydrofolate in the cytosol. Methionine synthase (EC 2.1.1.13), encoded by WP_093578819.1.
- 5-Methyltetrahydrofolate + L-Homocysteine -> L-Methionine + 5,6,7,8-Tetrahydrofolate in the cytosol. METS (EC 2.1.1.13), encoded by WP_093578819.1.

Genes: WP_093578027.1, WP_093578740.1, WP_093579256.1, WP_093578332.1, WP_093578258.1, WP_093579804.1, WP_093579257.1, WP_093582744.1, WP_093579836.1, WP_093578819.1, WP_093577679.1, WP_093581978.1, WP_093580103.1, WP_093581097.1, WP_093583016.1, WP_093582184.1

Subsystem: Methionine Metabolism